Organism: Anaerocolumna aminovalerica. Proteins placed by automatic annotation (unreviewed entries).

Sub-pathway: IMP from 5-formamido-1-(5-phospho-D-ribosyl)imidazole-4-carboxamide
Step 1 of 1: IMP cyclohydrolase (EC 3.5.4.10); phosphoribosylaminoimidazolecarboxamide formyltransferase (EC 2.1.2.3). Genes: purH (SAMN04489757_10768, A0A1I5DYT7)
  IMP + H2O = 5-formamido-1-(5-phospho-D-ribosyl)imidazole-4-carboxamide [RHEA:18445]
  (6R)-10-formyltetrahydrofolate + 5-amino-1-(5-phospho-beta-D-ribosyl)imidazole-4-carboxamide = 5-formamido-1-(5-phospho-D-ribosyl)imidazole-4-carboxamide + (6S)-5,6,7,8-tetrahydrofolate [RHEA:22192]

Sub-pathway: N(1)-(5-phospho-D-ribosyl)glycinamide from 5-phospho-alpha-D-ribose 1-diphosphate
Step 1 of 2: amidophosphoribosyltransferase (EC 2.4.2.14). Genes: purF (SAMN04489757_107105, A0A1I5E0C3)
  5-phospho-beta-D-ribosylamine + L-glutamate + diphosphate = 5-phospho-alpha-D-ribose 1-diphosphate + L-glutamine + H2O [RHEA:14905]
Step 2 of 2: phosphoribosylamine--glycine ligase (EC 6.3.4.13). Genes: purD (SAMN04489757_102160, A0A1I5C6J9)
  5-phospho-beta-D-ribosylamine + glycine + ATP = N(1)-(5-phospho-beta-D-ribosyl)glycinamide + ADP + phosphate + H(+) [RHEA:17453]

Sub-pathway: N(2)-formyl-N(1)-(5-phospho-D-ribosyl)glycinamide from N(1)-(5-phospho-D-ribosyl)glycinamide (10-formyl THF route)
Step 1 of 1: phosphoribosylglycinamide formyltransferase 1 (EC 2.1.2.2). Genes: purN (SAMN04489757_102161, A0A1I5C630)
  N(1)-(5-phospho-beta-D-ribosyl)glycinamide + (6R)-10-formyltetrahydrofolate = N(2)-formyl-N(1)-(5-phospho-beta-D-ribosyl)glycinamide + (6S)-5,6,7,8-tetrahydrofolate + H(+) [RHEA:15053]

Sub-pathway: 5-amino-1-(5-phospho-D-ribosyl)imidazole from N(2)-formyl-N(1)-(5-phospho-D-ribosyl)glycinamide
Step 2 of 2: phosphoribosylformylglycinamidine cyclo-ligase (EC 6.3.3.1). Genes: purM (SAMN04489757_102162, A0A1I5C6P1)
  2-formamido-N(1)-(5-O-phospho-beta-D-ribosyl)acetamidine + ATP = 5-amino-1-(5-phospho-beta-D-ribosyl)imidazole + ADP + phosphate + H(+) [RHEA:23032]

Sub-pathway: 5-amino-1-(5-phospho-D-ribosyl)imidazole-4-carboxylate from 5-amino-1-(5-phospho-D-ribosyl)imidazole (N5-CAIR route)
Step 2 of 2: 5-(carboxyamino)imidazole ribonucleotide mutase (EC 5.4.99.18). Genes: purE (SAMN04489757_102163, A0A1I5C6R4)
  5-carboxyamino-1-(5-phospho-D-ribosyl)imidazole + H(+) = 5-amino-1-(5-phospho-D-ribosyl)imidazole-4-carboxylate [RHEA:13193]

Sub-pathway: 5-amino-1-(5-phospho-D-ribosyl)imidazole-4-carboxamide from 5-amino-1-(5-phospho-D-ribosyl)imidazole-4-carboxylate
Step 1 of 2: phosphoribosylaminoimidazolesuccinocarboxamide synthase (EC 6.3.2.6). Genes: purC (SAMN04489757_107104, A0A1I5E1B4)
  5-amino-1-(5-phospho-D-ribosyl)imidazole-4-carboxylate + L-aspartate + ATP = (2S)-2-[5-amino-1-(5-phospho-beta-D-ribosyl)imidazole-4-carboxamido]succinate + ADP + phosphate + 2 H(+) [RHEA:22628]
Step 2 of 2: adenylosuccinate lyase (EC 4.3.2.2). Genes: SAMN04489757_107106 (A0A1I5E0D4)
  N(6)-(1,2-dicarboxyethyl)-AMP = fumarate + AMP [RHEA:16853]
  (2S)-2-[5-amino-1-(5-phospho-beta-D-ribosyl)imidazole-4-carboxamido]succinate = 5-amino-1-(5-phospho-beta-D-ribosyl)imidazole-4-carboxamide + fumarate [RHEA:23920]

Pathway: IMP biosynthesis via de novo pathway (purine metabolism) in Anaerocolumna aminovalerica.
